Tyrosine metabolism in Streptomyces cinnamoneus ATCC 12686
Subsystem of EMBL GEMs Streptomyces cinnamoneus ATCC 12686, a genome-scale metabolic model of Streptomyces cinnamoneus ATCC 12686. It holds 8 reactions and 6 genes.
The model file names no subsystems; reactions are grouped by the subsystem or pathway that their identifiers have in BiGG, VMH, KEGG or MetaCyc, so a group may be only a fragment of its pathway.

1. 4 Hydroxyphenylpyruvateoxygen oxidoreductase, EC 1.13.11.27
   3-(4-Hydroxyphenyl)pyruvate + O2 → CO2 + Homogentisate  (cytosol)
   Genes: WP_071962940.1 or WP_071963625.1

2. Homogentisateoxygen 1 2 oxidoreductase  decyclizing, EC 1.13.11.5
   O2 + Homogentisate → H+ + 4 Maleylacetoacetate  (cytosol)
   Genes: WP_071961947.1

3. Maleylacetoacetate isomerase, EC 5.2.1.2
   4 Maleylacetoacetate → 4 Fumarylacetoacetate  (cytosol)

4. Fumarylacetoacetase, EC 3.7.1.2
   H2O + 4 Fumarylacetoacetate → Acetoacetate + Fumarate + H+  (cytosol)
   Genes: WP_071964077.1

5. 4 carboxy 2 hydroxymuconate 6 semialdehyde dehydrogenase, EC 1.2.1.60
   H2O + NAD+ + 2-Hydroxy-5-carboxymethylmuconate-Semialdehyde → 2 H+ + NADH + 5-Carboxymethyl-2-hydroxymuconate  (cytosol)

6. 5 carboxymethyl 2 hydroxymuconate delta isomerase, EC 5.3.3.10
   5-Carboxymethyl-2-hydroxymuconate → 5-Carboxy-2-oxohept-3-enedioate  (cytosol)

7. 2-hydroxyhepta-2,4-diene-1,7-dioate isomerase
   2-Hydroxyhepta-2-4-dienedioate ⇌ 2-Oxohept-3-ene-1,7-dioate  (cytosol)
   Genes: WP_071963594.1

8. 2-oxo-hept-3-ene-1,7-dioate hydratase, EC 4.2.1.-
   H2O + 2-Oxohept-3-ene-1,7-dioate → 2,4-Dihydroxyhept-2-enedioate  (cytosol)
   Genes: WP_071961830.1

Genes: WP_071962940.1, WP_071963625.1, WP_071964077.1, WP_071961947.1, WP_071963594.1, WP_071961830.1